Cell wall organisation > pectin > rhamnogalacturonan I > modification and degradation > alpha-L-arabinofuranosidase activities > bifunctional alpha-L-arabinofuranosidase and beta-D-xylosidase (BXL)
Oryza sativa Kitaake, MapMan bin assignment (PLAZA 5.0)

Identifier: 21.3.2.2.4.2
Parent bin: Cell wall organisation > pectin > rhamnogalacturonan I > modification and degradation > alpha-L-arabinofuranosidase activities

Genes assigned to this bin (10):
OsKitaake04g280700 OsKitaake01g135600 OsKitaake11g228900 OsKitaake11g108000 OsKitaake11g239400 OsKitaake02g336400 OsKitaake11g107900 OsKitaake04g205400 OsKitaake11g105900 OsKitaake11g106000
